Pnalgiovense (Penicillium-GEMs): viridicatumtoxin biosynthesis
Organism: Penicillium nalgiovense
5 reactions and 9 genes.
The model file names no subsystems; reactions are grouped by the subsystem or pathway that their identifiers have in BiGG, VMH, KEGG or MetaCyc, so a group may be only a fragment of its pathway.

1. no name ENZRXN-23772 (RXN-16576)
   CoA + malonamate + ATP => diphosphate + malonamoyl-CoA + AMP  (CCO-CYTOSOL)
   Genes: PENSP3T00000007589

2. no name ENZRXN-23771 (RXN-16577)
   a holo-[acyl-carrier protein] + 8 H+ + malonyl-CoA + malonamoyl-CoA => 4-(3-acetyl-2,5,7,10-tetrahydroxy-4-oxo-3-hydroanthracen-2-yl)-3-oxobutanamyl-[acp] + CoA + 2 H2O + CO2  (CCO-CYTOSOL)
   Genes: PENSP3T00000006931 or PENSP3T00000007786

3. no name ENZRXN-23773 (RXN-16578)
   4-(3-acetyl-2,5,7,10-tetrahydroxy-4-oxo-3-hydroanthracen-2-yl)-3-oxobutanamyl-[acp] => a holo-[acyl-carrier protein] + H+ + 12a-deshydroxy-desmethylanthrotainin  (CCO-CYTOSOL)
   Genes: PENSP3T00000003556 or PENSP3T00000006465 or PENSP3T00000008143

4. desmethyl-anthrotainine 5-hydroxylase (RXN-16580)
   H+ + oxygen + NADPH + desmethylanthrotainin => 5-hydroxy-desmethylanthrotainin + H2O + NADP+  (CCO-CYTOSOL)
   Genes: PENSP3T00000001996 or PENSP3T00000006612

5. no name ENZRXN-23774 (RXN-16581)
   5-hydroxy-desmethylanthrotainin + S-adenosyl-L-methionine => S-adenosyl-L-homocysteine + 5-hydroxyanthrotainin + H+  (CCO-CYTOSOL)
   Genes: PENSP3T00000011798

Genes: PENSP3T00000006931, PENSP3T00000007786, PENSP3T00000003556, PENSP3T00000006465, PENSP3T00000008143, PENSP3T00000011798, PENSP3T00000007589, PENSP3T00000001996, PENSP3T00000006612